Organism: Brassica napus
Source: PlantRegMap
Method: promoter motif matches that lie in conserved elements or pass the FunTFBS conservation filter

Targets with a functional binding site (FunTFBS) (88):
BnaA01g02930D, BnaA01g04310D, BnaA02g01790D, BnaA02g02160D, BnaA03g06320D, BnaA03g37120D, BnaA03g38790D, BnaA03g47680D, BnaA04g03750D, BnaA04g07170D, BnaA05g01330D, BnaA05g11730D, BnaA05g28440D, BnaA05g37050D, BnaA06g10610D, BnaA07g06140D, BnaA07g12510D, BnaA07g15550D, BnaA07g26420D, BnaA07g28350D, BnaA07g30190D, BnaA07g33430D, BnaA08g09330D, BnaA08g17150D, BnaA08g21370D,
BnaA08g29430D, BnaA09g14370D, BnaA09g23520D, BnaA09g35590D, BnaA09g36180D, BnaA10g04590D, BnaA10g12960D, BnaA10g15500D, BnaA10g17020D, BnaA10g22850D, BnaA10g22860D, BnaA10g25170D, BnaA10g25180D, BnaAnng05520D, BnaAnng14370D, BnaAnng14380D, BnaAnng19150D, BnaAnng20410D, BnaAnng20820D, BnaAnng28360D, BnaC01g06740D, BnaC01g30070D, BnaC01g31070D, BnaC01g34160D, BnaC02g03780D,
BnaC02g42720D, BnaC02g45680D, BnaC03g08110D, BnaC03g08120D, BnaC03g30160D, BnaC03g63430D, BnaC03g63440D, BnaC03g67110D, BnaC03g76240D, BnaC04g19140D, BnaC04g20540D, BnaC04g25620D, BnaC04g35810D, BnaC04g42950D, BnaC04g54290D, BnaC04g55440D, BnaC05g32240D, BnaC05g39810D, BnaC05g50460D, BnaC06g07740D, BnaC06g22710D, BnaC06g30880D, BnaC06g37980D, BnaC06g43780D, BnaC07g11700D,
BnaC07g22010D, BnaC07g27380D, BnaC08g02220D, BnaC08g14260D, BnaC08g15040D, BnaC09g05970D, BnaC09g14360D, BnaC09g54340D, BnaCnng06700D, BnaCnng14100D, BnaCnng21730D, BnaCnng42330D, BnaUnng04500D

Regulon: BnaA10g25770D targets
